Organism: Geodermatophilus dictyosporus. Proteins placed by automatic annotation (unreviewed entries).

Sub-pathway: 5-phospho-alpha-D-ribose 1-diphosphate from D-ribose 5-phosphate (route I)
Step 1 of 1: ribose-phosphate diphosphokinase (EC 2.7.6.1). Genes: prs (SAMN05660464_2571, A0A1I5NLT2)
  D-ribose 5-phosphate + ATP = 5-phospho-alpha-D-ribose 1-diphosphate + AMP + H(+) [RHEA:15609]

Pathway: 5-phospho-alpha-D-ribose 1-diphosphate biosynthesis (metabolic intermediate biosynthesis) in Geodermatophilus dictyosporus.
